Citrate cycle (TCA cycle) - Citricoccus sp. SGAir0253
KEGG pathway cig00020
Organism: Citricoccus sp. SGAir0253 (Prokaryotes > Bacteria > Actinomycetota > Citricoccus)
Projected from a reference pathway through KEGG orthologs, so not all of it need apply to this organism.
Class: Metabolism > Carbohydrate metabolism

## Citrate cycle, first carbon oxidation, oxaloacetate => 2-oxoglutarate (module M00010, complete in this genome)
1) Oxaloacetate + Acetyl-CoA <=> Citrate. Citrate + CoA <=> Acetyl-CoA + H2O + Oxaloacetate (R00351, EC 2.3.3.1). Catalysed by citrate synthase: E7744_05365.
2) Citrate <=> Isocitrate. Citrate <=> cis-Aconitate + H2O (R01325, EC 4.2.1.3). Catalysed by aconitate hydratase: acnA (E7744_06565). Then: Isocitrate <=> cis-Aconitate + H2O (R01900, EC 4.2.1.3). Catalysed by aconitate hydratase: acnA. Alternatively: Citrate <=> Isocitrate (R01324, EC 4.2.1.3). Catalysed by aconitate hydratase: acnA.
3) Isocitrate => 2-Oxoglutarate. Isocitrate + NADP+ <=> Oxalosuccinate + NADPH + H+ (R01899, EC 1.1.1.42). Catalysed by isocitrate dehydrogenase: E7744_11635. Then: Oxalosuccinate <=> 2-Oxoglutarate + CO2 (R00268, EC 1.1.1.42). Catalysed by isocitrate dehydrogenase: E7744_11635. Alternatively: Isocitrate + NADP+ <=> 2-Oxoglutarate + CO2 + NADPH + H+ (R00267, EC 1.1.1.42). Catalysed by isocitrate dehydrogenase: E7744_11635.

## Citrate cycle (TCA cycle, Krebs cycle) (module M00009, partly present)
1) Acetyl-CoA + Oxaloacetate <=> Citrate. Reaction R00351 (E7744_05365), as in step 1 of module M00010.
2) Citrate <=> Isocitrate. Reaction R01325 (acnA), as in step 2 of module M00010. Then: Reaction R01900 (acnA), as in step 2 of module M00010. Alternatively: Reaction R01324 (acnA), as in step 2 of module M00010.
3) Isocitrate => 2-Oxoglutarate. Reaction R01899 (E7744_11635), as in step 3 of module M00010. Then: Reaction R00268 (E7744_11635), as in step 3 of module M00010. Alternatively: Reaction R00267 (E7744_11635), as in step 3 of module M00010.
4) 2-Oxoglutarate + Enzyme N6-(lipoyl)lysine => [Dihydrolipoyllysine-residue succinyltransferase] S-succinyldihydrolipoyllysine. 2-Oxoglutarate + Thiamin diphosphate <=> 3-Carboxy-1-hydroxypropyl-ThPP + CO2 (R00621, EC 1.2.4.2). Catalysed by multifunctional 2-oxoglutarate metabolism enzyme: E7744_09960. Then: 3-Carboxy-1-hydroxypropyl-ThPP + Enzyme N6-(lipoyl)lysine <=> [Dihydrolipoyllysine-residue succinyltransferase] S-succinyldihydrolipoyllysine + Thiamin diphosphate (R03316, EC 1.2.4.2). Catalysed by multifunctional 2-oxoglutarate metabolism enzyme: E7744_09960. Alternatively: 2-Oxoglutarate + Enzyme N6-(lipoyl)lysine <=> [Dihydrolipoyllysine-residue succinyltransferase] S-succinyldihydrolipoyllysine + CO2 (R01700, EC 1.2.4.2). Catalysed by multifunctional 2-oxoglutarate metabolism enzyme: E7744_09960.
5) [Dihydrolipoyllysine-residue succinyltransferase] S-succinyldihydrolipoyllysine <=> Succinyl-CoA + Enzyme N6-(dihydrolipoyl)lysine. Succinyl-CoA + Enzyme N6-(dihydrolipoyl)lysine <=> CoA + [Dihydrolipoyllysine-residue succinyltransferase] S-succinyldihydrolipoyllysine (R02570, EC 2.3.1.61). Catalysed by multifunctional 2-oxoglutarate metabolism enzyme: E7744_09960.
6) Enzyme N6-(dihydrolipoyl)lysine <=> Enzyme N6-(lipoyl)lysine. Enzyme N6-(dihydrolipoyl)lysine + NAD+ <=> Enzyme N6-(lipoyl)lysine + NADH + H+ (R07618, EC 1.8.1.4). Catalysed by dihydrolipoyl dehydrogenase: lpdA (E7744_06410).
7) Succinyl-CoA <=> Succinate. ATP + Succinate + CoA <=> ADP + Orthophosphate + Succinyl-CoA (R00405, EC 6.2.1.5). Catalysed by succinyl-CoA synthetase alpha subunit: sucD (E7744_11845); succinyl-CoA synthetase beta subunit: sucC (E7744_11850).
8) Succinate <=> Fumarate. Quinone + Succinate <=> Hydroquinone + Fumarate (R02164, EC 1.3.5.1). Catalysed by succinate dehydrogenase flavoprotein subunit: E7744_11475; succinate dehydrogenase iron-sulfur subunit: E7744_11480; succinate dehydrogenase membrane anchor subunit: E7744_11470.
9) Fumarate <=> (S)-Malate. (S)-Malate <=> Fumarate + H2O (R01082, EC 4.2.1.2). Catalysed by fumarate hydratase, class II: E7744_11210.
10) (S)-Malate => Oxaloacetate. Reaction R00342 or R00361. No gene is listed for this step.

## Further reactions
* Pyruvate + Thiamin diphosphate => 2-(alpha-Hydroxyethyl)thiamine diphosphate. Pyruvate + Thiamin diphosphate <=> 2-(alpha-Hydroxyethyl)thiamine diphosphate + CO2 (R00014, EC 1.2.4.1). Catalysed by pyruvate dehydrogenase E1 component: aceE (E7744_09215).
* 2-(alpha-Hydroxyethyl)thiamine diphosphate + Enzyme N6-(lipoyl)lysine <=> [Dihydrolipoyllysine-residue acetyltransferase] S-acetyldihydrolipoyllysine + Thiamin diphosphate (R03270, EC 1.2.4.1). Catalysed by pyruvate dehydrogenase E1 component: aceE.
* Oxaloacetate => Phosphoenolpyruvate. GTP + Oxaloacetate <=> GDP + Phosphoenolpyruvate + CO2 (R00431, EC 4.1.1.32). Catalysed by phosphoenolpyruvate carboxykinase (GTP): E7744_12355.
* Oxaloacetate => Phosphoenolpyruvate. ITP + Oxaloacetate <=> IDP + Phosphoenolpyruvate + CO2 (R00726, EC 4.1.1.32). Catalysed by phosphoenolpyruvate carboxykinase (GTP): E7744_12355.
* Pyruvate => Oxaloacetate. ATP + Pyruvate + HCO3- <=> ADP + Orthophosphate + Oxaloacetate (R00344, EC 6.4.1.1). Catalysed by pyruvate carboxylase: E7744_00835, E7744_06155.

## Modules complete in this genome
* Citrate cycle, first carbon oxidation, oxaloacetate => 2-oxoglutarate (M00010)
